Pathway: Lipopolysaccharide biosynthesis - Kosakonia sacchari
KEGG pathway ksa00540
Organism: Kosakonia sacchari (Prokaryotes > Bacteria > Enterobacteria > Kosakonia)
Genes are placed on KEGG's reference pathway by orthology. The organism may not use every step.
Class: Metabolism > Glycan biosynthesis and metabolism

## KDO2-lipid A biosynthesis, Raetz pathway, LpxL-LpxM type (module M00060, complete in this genome)
(1) UDP-N-acetyl-alpha-D-glucosamine => UDP-3-O-(3-hydroxytetradecanoyl)-N-acetylglucosamine. (3R)-3-Hydroxytetradecanoyl-[acyl-carrier protein] + UDP-N-acetyl-alpha-D-glucosamine <=> Acyl-carrier protein + UDP-3-O-(3-hydroxytetradecanoyl)-N-acetylglucosamine (R04567, EC 2.3.1.129). Catalysed by UDP-N-acetylglucosamine acyltransferase: C813_10885.
(2) UDP-3-O-(3-hydroxytetradecanoyl)-N-acetylglucosamine => UDP-3-O-(3-hydroxytetradecanoyl)-D-glucosamine. UDP-3-O-(3-hydroxytetradecanoyl)-N-acetylglucosamine + H2O <=> UDP-3-O-(3-hydroxytetradecanoyl)-D-glucosamine + Acetate (R04587, EC 3.5.1.108). Catalysed by UDP-3-O-[3-hydroxymyristoyl] N-acetylglucosamine deacetylase: C813_11270.
(3) UDP-3-O-(3-hydroxytetradecanoyl)-D-glucosamine => UDP-2,3-bis(3-hydroxytetradecanoyl)glucosamine. UDP-3-O-(3-hydroxytetradecanoyl)-D-glucosamine + (3R)-3-Hydroxytetradecanoyl-[acyl-carrier protein] <=> UDP-2,3-bis(3-hydroxytetradecanoyl)glucosamine + Acyl-carrier protein (R04550, EC 2.3.1.191). Catalysed by UDP-3-O-[3-hydroxymyristoyl] glucosamine N-acyltransferase: C813_10895.
(4) UDP-2,3-bis(3-hydroxytetradecanoyl)glucosamine => Lipid X. UDP-2,3-bis(3-hydroxytetradecanoyl)glucosamine + H2O <=> UMP + Lipid X (R04549, EC 3.6.1.54). Catalysed by UDP-2,3-diacylglucosamine hydrolase: C813_09370.
(5) UDP-2,3-bis(3-hydroxytetradecanoyl)glucosamine + Lipid X => Lipid A disaccharide. UDP-2,3-bis(3-hydroxytetradecanoyl)glucosamine + Lipid X <=> UDP + Lipid A disaccharide (R04606, EC 2.4.1.182). Catalysed by lipid-A-disaccharide synthase: C813_10880.
(6) Lipid A disaccharide => 2,3,2'3'-Tetrakis(3-hydroxytetradecanoyl)-D-glucosaminyl-1,6-beta-D-glucosamine 1,4'-bisphosphate. ATP + Lipid A disaccharide <=> ADP + 2,3,2'3'-Tetrakis(3-hydroxytetradecanoyl)-D-glucosaminyl-1,6-beta-D-glucosamine 1,4'-bisphosphate (R04657, EC 2.7.1.130). Catalysed by tetraacyldisaccharide 4'-kinase: C813_24910.
(7) 2,3,2'3'-Tetrakis(3-hydroxytetradecanoyl)-D-glucosaminyl-1,6-beta-D-glucosamine 1,4'-bisphosphate => 3-Deoxy-D-manno-octulosonyl-lipid IV(A). 2,3,2'3'-Tetrakis(3-hydroxytetradecanoyl)-D-glucosaminyl-1,6-beta-D-glucosamine 1,4'-bisphosphate + CMP-3-deoxy-D-manno-octulosonate <=> 3-Deoxy-D-manno-octulosonyl-lipid IV(A) + CMP (R04658, EC 2.4.99.12). Catalysed by 3-deoxy-D-manno-octulosonic-acid transferase: C813_16095.
(8) 3-Deoxy-D-manno-octulosonyl-lipid IV(A) => KDO2-lipid IVA. 3-Deoxy-D-manno-octulosonyl-lipid IV(A) + CMP-3-deoxy-D-manno-octulosonate <=> KDO2-lipid IVA + CMP (R05074, EC 2.4.99.13). Catalysed by 3-deoxy-D-manno-octulosonic-acid transferase: C813_16095.
(9) KDO2-lipid IVA => Lauroyl-KDO2-lipid IV(A). Reaction R05146. No gene is listed for this step.
(10) Lauroyl-KDO2-lipid IV(A) => KDO2-lipid A. Reaction R05075. No gene is listed for this step.

## Further reactions
  1-Dephospho-KDO2-lipid A => 1-PEtN-KDO2-lipid A. Phosphatidylethanolamine + 1-Dephospho-KDO2-lipid A <=> Diacylglycerol + 1-PEtN-KDO2-lipid A (R12202, EC 2.7.8.43). Catalysed by lipid A ethanolaminephosphotransferase: C813_07855, C813_24320.
  Lipid IIA => Lipid IIB. Palmitoylphosphatidylcholine + Lipid IIA <=> 2-Acyl-sn-glycero-3-phosphocholine + Lipid IIB (R12206, EC 2.3.1.251). Catalysed by lipid IVA palmitoyltransferase: pagP (C813_08515).
  2,3,2'3'-Tetrakis(3-hydroxytetradecanoyl)-D-glucosaminyl-1,6-beta-D-glucosamine 1,4'-bisphosphate => Lipid IVB. Palmitoylphosphatidylcholine + 2,3,2'3'-Tetrakis(3-hydroxytetradecanoyl)-D-glucosaminyl-1,6-beta-D-glucosamine 1,4'-bisphosphate <=> 2-Acyl-sn-glycero-3-phosphocholine + Lipid IVB (R12187, EC 2.3.1.251). Catalysed by lipid IVA palmitoyltransferase: pagP.
  Deacyl-lipid IVA => Deacyl-lipid IVB. Palmitoylphosphatidylcholine + Deacyl-lipid IVA <=> 2-Acyl-sn-glycero-3-phosphocholine + Deacyl-lipid IVB (R12200, EC 2.3.1.251). Catalysed by lipid IVA palmitoyltransferase: pagP.
  KDO2-lipid A => KDO2-lipid A 1-diphosphate. di-trans,poly-cis-Undecaprenyl diphosphate + KDO2-lipid A <=> di-trans,poly-cis-Undecaprenyl phosphate + KDO2-lipid A 1-diphosphate (R11186, EC 2.7.4.29). Catalysed by Kdo2-lipid A phosphotransferase: C813_23450.
  KDO2-lipid A => PEtN-KDO2-lipid A. Phosphatidylethanolamine + KDO2-lipid A <=> 1,2-Diacyl-sn-glycerol + PEtN-KDO2-lipid A (R11204, EC 2.7.8.42). Catalysed by KDO II ethanolaminephosphotransferase: C813_25785.
  KDO2-lipid A => KDO2-lipid A 1-(2-aminoethyl diphosphate). Phosphatidylethanolamine + KDO2-lipid A <=> Diacylglycerol + KDO2-lipid A 1-(2-aminoethyl diphosphate) (R11555, EC 2.7.8.43). Catalysed by lipid A ethanolaminephosphotransferase: C813_07855, C813_24320.
  KDO2-lipid A 1-(2-aminoethyl diphosphate) => KDO2-lipid A 1,4'-bis(2-aminoethyl diphosphate). Phosphatidylethanolamine + KDO2-lipid A 1-(2-aminoethyl diphosphate) <=> Diacylglycerol + KDO2-lipid A 1,4'-bis(2-aminoethyl diphosphate) (R11557, EC 2.7.8.43). Catalysed by lipid A ethanolaminephosphotransferase: C813_07855, C813_24320.
  KDO2-lipid A => C16-KDO2-lipid A. Palmitoylphosphatidylcholine + KDO2-lipid A <=> 2-Acyl-sn-glycero-3-phosphocholine + C16-KDO2-lipid A (R12211, EC 2.3.1.251). Catalysed by lipid IVA palmitoyltransferase: pagP.
  3-Deoxy-D-manno-octulosonyl-lipid IV(A) + CMP-3-deoxy-D-manno-octulosonate <=> Di[3-deoxy-D-manno-octulosonyl]-lipid IV(A) + CMP (R06285, EC 2.4.99.13). Catalysed by 3-deoxy-D-manno-octulosonic-acid transferase: C813_16095.

## Other genes on the map
  C813_05805: lipid
  C813_01035: lipid
  C813_16870: 4-amino-4-deoxy-L-arabinose lipid
  C813_04810: lipid
  C813_25755: lipopolysaccharide heptosyltransferase 1 [K02841; EC 2.4.99.23]
  C813_16140: ADP-heptose--LPS heptosyltransferase [K02843; EC 2.4.99.24]
  C813_16130: putative lipopolysaccharide heptosyltransferase III [K02849; EC 2.4.99.25]
  C813_16110: glycosyltransferase [K19354; EC 2.4.1.-]
  C813_16125: glycosyl transferase family 1 [K02844; EC 2.4.1.-]

## Modules complete in this genome
  KDO2-lipid A biosynthesis, Raetz pathway, LpxL-LpxM type (M00060)
